Glutamate metabolism in Desulfuromonas soudanensis WTL
Subsystem of EMBL GEMs Desulfuromonas soudanensis WTL, a genome-scale metabolic model of Desulfuromonas soudanensis WTL. It holds 4 reactions and 7 genes.
The model file names no subsystems; reactions are grouped by the subsystem or pathway that their identifiers have in BiGG, VMH, KEGG or MetaCyc, so a group may be only a fragment of its pathway.

reaction | equation | compartment | EC | gene rule | PMID
GLNS: Glutamine synthetase | ATP + L-Glutamate + Ammonium → ADP + L-Glutamine + H+ + Phosphate | cytosol | 6.3.1.2 | WP_053550892.1 | -
GLUDC: Glutamate Decarboxylase | L-Glutamate + H+ → 4-Aminobutanoate + CO2 | cytosol | 4.1.1.15 | WP_053549698.1 or WP_053549700.1 | -
GLUDxi: Glutamate dehydrogenase  NAD | L-Glutamate + H2O + NAD+ → 2-Oxoglutarate + H+ + NADH + Ammonium | cytosol | 1.4.1.4 | WP_053551626.1 or WP_082351090.1 or WP_082351401.1 | -
GLUDy: Glutamate dehydrogenase (NADP) | L-Glutamate + H2O + NADP+ ⇌ 2-Oxoglutarate + H+ + NADPH + Ammonium | cytosol | 1.4.1.4 | WP_053549931.1 | -